Organism: Chryseomicrobium excrementi. Proteins placed by automatic annotation (unreviewed entries).

Sub-pathway: L-leucine from 3-methyl-2-oxobutanoate
Step 1 of 4: 2-isopropylmalate synthase (EC 2.3.3.13). Genes: leuA (CQS04_04160, A0A2M9F3N7)
  3-methyl-2-oxobutanoate + acetyl-CoA + H2O = (2S)-2-isopropylmalate + CoA + H(+) [RHEA:21524]
Step 2 of 4: 3-isopropylmalate dehydratase (EC 4.2.1.33). Genes: leuC (CQS04_04150, A0A2M9F3N5), leuD (CQS04_04145, A0A2M9F3P2)
  (2R,3S)-3-isopropylmalate = (2S)-2-isopropylmalate [RHEA:32287]
Step 3 of 4: 3-isopropylmalate dehydrogenase (EC 1.1.1.85). Genes: leuB (CQS04_04155, A0A2M9F3Q0)
  (2R,3S)-3-isopropylmalate + NAD(+) = 4-methyl-2-oxopentanoate + CO2 + NADH [RHEA:32271]
Step 4 of 4: branched-chain-amino-acid transaminase (EC 2.6.1.42). Genes: CQS04_08360 (A0A2M9F117)
  L-valine + 2-oxoglutarate = 3-methyl-2-oxobutanoate + L-glutamate [RHEA:24813]
  L-leucine + 2-oxoglutarate = 4-methyl-2-oxopentanoate + L-glutamate [RHEA:18321]
  L-isoleucine + 2-oxoglutarate = (S)-3-methyl-2-oxopentanoate + L-glutamate [RHEA:24801]

Pathway: L-leucine biosynthesis (amino-acid biosynthesis) in Chryseomicrobium excrementi.
